Cellular respiration > oxidative phosphorylation > NADH dehydrogenase complex > non-core modules > beta subcomplex > component NDUFB1/MNLL
Chenopodium quinoa, MapMan bin assignment (MapMan store resource 546)

Identifier: 2.4.1.4.2.1
Parent bin: Cellular respiration > oxidative phosphorylation > NADH dehydrogenase complex > non-core modules > beta subcomplex

Genes assigned to this bin (2):
- aur62040659-ra
- aur62017059-ra
